Organism: Mus musculus (translated from human by orthology)
Evidence: text mining, prediction, high-throughput screens or automatic expansion of pathway diagrams; not curated as such by hand

Text-mined or predicted regulation:
- Transcription factors without a cited paper, each regulates transcription of [this gene product]: Ctcf, Egr1, Foxa1, Hnf4a, Stat1, Tfap2c [PAZAR, DoRothEA confidence D]; E2f1 [ENCODE-proximal, PAZAR, DoRothEA confidence D]; Setdb1 [ReMap, DoRothEA confidence D]

Target: Acvr2b
Identifier: P27040
Protein name: Activin receptor type-2B